Passive transport by Aquaporins

Organism: Danio rerio
Source: Reactome R-DRE-432047; GO: water transport (GO:0006833)

Inferred computationally, by protein orthology, from the curated human pathway; names of forms and residue numbers follow that pathway's proteins.

References, PMID: 17961083, 15340377, 18173545, 15924268, 18566824, 19096781, 19096770, 15901243, 17513417, 17222168, 19448080, 19096775, 11773613, 16764946

Parent pathway: Aquaporin-mediated transport

Steps (the source gives no order; links and order are inferred where one step's product is used by another):

Step 1. Aquaporins passively transport glycerol into cells
glycerol [extracellular region] -> Glycerol [cytosol]
Catalysed by: AQP3,7,9,10 [plasma membrane], glycerol channel activity
Where:
  AQP3,7,9,10 = any of AQP10 tetramer, AQP3 tetramer, AQP9 tetramer
  AQP10 tetramer = complex of 4 aqp10b
  AQP3 tetramer = complex of 4 aqp3a
  AQP9 tetramer = complex of 4 aqp9b
References, PMID: 9369468, 18678926, 16325777, 9405233, 18555844, 11952783, 10510269, 18762715, 11027599, 12084581, 16596446, 11573934, 10564231, 19590626
Leads to: step 2

Step 2. Aquaporins passively transport glycerol out of cells
Glycerol [cytosol] -> glycerol [extracellular region]
Catalysed by: AQP3,7,9,10 [plasma membrane], glycerol channel activity
References, PMID: 9369468, 18678926, 16325777, 9405233, 18555844, 11952783, 10510269, 18762715, 11027599, 12084581, 16596446, 11573934, 10564231, 19590626
Leads to: step 1

Step 3. Aquaporins passively transport urea into cells
Urea [extracellular region] -> Urea [cytosol]
Catalysed by: AQP9,10 [plasma membrane], urea channel activity
Where:
  AQP9,10 = any of AQP10 tetramer, AQP9 tetramer
References, PMID: 18678926, 18762715, 11027599, 12084581, 11573934, 19590626, 10564231
Leads to: step 4

Step 4. Aquaporins passively transport urea out of cells
Urea [cytosol] -> Urea [extracellular region]
Catalysed by: AQP9,10 [plasma membrane], urea channel activity
References, PMID: 18762715, 11027599, 12084581, 11573934, 19590626, 10564231
Leads to: step 3

Step 5. Aquaporins passively transport water out of cells
H2O [cytosol] -> H2O [extracellular region]
Catalysed by: AQP0,1,2,3,4,5,7,8,9,10,11,12A [plasma membrane], water channel activity
Where:
  AQP0,1,2,3,4,5,7,8,9,10,11,12A = any of Lens fiber major intrinsic protein (AQP0) tetramer, AQP1 tetramer, p-S256-AQP2 tetramer, AQP3 tetramer, AQP4 tetramer, AQP5 tetramer, AQP8 tetramer, AQP9 tetramer, AQP10 tetramer, AQP11 tetramer, AQP12A tetramer
  Lens fiber major intrinsic protein (AQP0) tetramer = complex of 4 Homologues of MIP
  Homologues of MIP = any of mipb(1-263), mipa(1-263)
  AQP1 tetramer = complex of 4 aqp1a.1
  p-S256-AQP2 tetramer = complex of 4 Homologues of p-S256-AQP2
  Homologues of p-S256-AQP2 = any of phospho-mipb, phospho-mipa
  phospho-mipb: with O-phospho-L-serine at 256
  phospho-mipa: with O-phospho-L-serine at 256
  AQP4 tetramer = complex of 4 AQP4
  AQP5 tetramer = complex of 4 Homologues of AQP5
  Homologues of AQP5 = any of mipb(1-265), mipa(1-265)
  AQP8 tetramer = complex of 4 aqp8a.1
  AQP11 tetramer = complex of 4 AQP11
  AQP12A tetramer = complex of 4 aqp12
References, PMID: 9369468, 7530250, 18511455, 8855281, 15703994, 21251984, 9829975, 18555844, 10510269, 19170255, 11573934, 8140421, 9806845, 10564231, 19590626, 18501347, 20147624, 11231887, 1510932, 11001937, 11076974, 16596446, 12084581, 18202181, 14592814, 3049610, 18678926, 16325777, 18948439, 12801959, 19383790, 14514735, 7535000, 7678419, 11034202, 17920625, 19857466, 11532455, 19144687, 18768791, 14701836, 9405233, 17178220, 7510718, 8621489, 17374283, 11952783, 1373524, 18762715, 11027599, 15948717

Step 6. Aquaporins passively transport water into cells
H2O [extracellular region] -> H2O [cytosol]
Catalysed by: AQP0,1,2,3,4,5,7,8,9,10,11,12A [plasma membrane], water channel activity
References, PMID: 9369468, 7530250, 18511455, 8855281, 15703994, 21251984, 9829975, 18555844, 10510269, 19170255, 11573934, 8140421, 9806845, 10564231, 19590626, 18501347, 20147624, 11231887, 1510932, 11001937, 11076974, 16596446, 12084581, 18202181, 14592814, 3049610, 18678926, 16325777, 18948439, 12801959, 19383790, 14514735, 7535000, 7678419, 16407156, 11034202, 19574955, 17920625, 19857466, 23359558, 11532455, 19144687, 18768791, 14701836, 9405233, 17178220, 7510718, 8621489, 17374283, 11952783, 1373524, 18762715, 11027599, 15948717

Genes (10): A0A2R8Q5A8, aqp10b, aqp11, aqp12, aqp1a.1, aqp3a, aqp8a.1, aqp9b, mipa, mipb